Organism: Bacteroides sp. D22
Category: Metabolite Pathway / Metabolic
Propagated by homology from SMP0000993

## Summary
The pathway starts with a 3-phosphoglyceric acid interacting with an NAD driven D-3-phosphoglycerate dehydrogenase / α-ketoglutarate reductase resulting in an NADH, a hydrogen ion and a phosphohydroxypyruvic acid. This compound then interacts with an L-glutamic acid through a 3-phosphoserine aminotransferase / phosphohydroxythreonine aminotransferase resulting in a oxoglutaric acid and a DL-D-phosphoserine. The latter compound then interacts with a water molecule through a phosphoserine phosphatase resulting in a phosphate and an L-serine. The L-serine interacts with an acetyl-coa through a serine acetyltransferase resulting in a release of a Coenzyme A and a O-Acetylserine. The O-acetylserine then interacts with a hydrogen sulfide through a O-acetylserine sulfhydrylase A resulting in an acetic acid, a hydrogen ion and an L-cysteine

## Reactions among these elements
1. DL-O-Phosphoserine + Water => Phosphate + L-Serine; catalysed by phosphoserine phosphatase
2. O-Acetylserine + Hydrogen sulfide => Hydrogen Ion + Acetic acid + L-Cysteine; catalysed by cysteine synthase
3. O-Acetylserine => Hydrogen Ion + Acetic acid + L-Cysteine; catalysed by cysteine synthase

## Proteins
Phosphoserine aminotransferase; Phosphoserine phosphatase; Cysteine synthase

## Genes in the diagram
HMPREF0106_01438, serC, HMPREF0106_04515, HMPREF0106_04717, HMPREF0106_01261

## Compounds and other labels in the diagram
2-Aminomalonate semialdehyde; 3-Phosphoglyceric acid; Acetic acid; Acetyl-CoA; Coenzyme A; DL-O-Phosphoserine; Hydrogen Ion; Hydrogen sulfide; L-Cysteine; L-Glutamic acid; L-Serine; NAD; NADH; NADP; NADPH; O-Acetylserine; Oxoglutaric acid; Phosphate; Phosphohydroxypyruvic acid; Water

Pathway: Secondary Metabolites: Cysteine Biosynthesis from Serine (SMP0645270)